# Fanconi anemia pathway - Panicum virgatum (switchgrass)
KEGG pathway pvir03460
Organism: Panicum virgatum (switchgrass) (Eukaryotes > Plants > Monocots > Grass family)
Projected from a reference pathway through KEGG orthologs, so not all of it need apply to this organism.
Class: Genetic Information Processing > Replication and repair

Interactions and regulation (reference wiring, genes placed by orthology):
  Key: -> activation, -| inhibition, => induced expression, =| repressed expression, --- binding, -+- dissociation, ..> indirect effect, -/- lost interaction, ... state change.
  120656328 [TELO2] -> 120704520 [ATR]
  the complex of 120643816 [BLM]/120643984 [BLM]/120654608 [BLM] + 120680508 [RMI2] + 120647207 [TOP3] group (120647207 [TOP3], 120647208 [TOP3], 120661146 [TOP3], 120689633 [TOP3]) --- 120643683 [RFA1] group (120643683 [RFA1], 120657355 [RFA1], 120664011 [RFA1], 120689454 [RFA1], 120650769 [RFA2], 120663612 [RFA2], 120709843 [RFA2])
  120658267 [BRIP1]/120686248 [BRIP1] --- 120673967 [BRCA2]/120705900 [BRCA2]

Genes:
  120662126: DNA polymerase zeta catalytic subunit-like isoform X1 [K02350; EC 2.7.7.7]
  120694796: DNA polymerase zeta catalytic subunit-like isoform X1 [K02350; EC 2.7.7.7]
  120647207: DNA topoisomerase 3-alpha-like [K03165; EC 5.6.2.1]
  120647208: DNA topoisomerase 3-alpha-like isoform X1 [K03165; EC 5.6.2.1]
  120661146: DNA topoisomerase 3-beta isoform X1 [K03165; EC 5.6.2.1]
  120689633: DNA topoisomerase 3-alpha-like isoform X1 [K03165; EC 5.6.2.1]
  120672011: DNA polymerase eta [K03509; EC 2.7.7.7]
  120696604: DNA polymerase kappa isoform X1 [K03511; EC 2.7.7.7]
  120668574: DNA repair protein REV1 [K03515; EC 2.7.7.-]
  120704520: serine/threonine-protein kinase ATR-like [K06640; EC 2.7.11.1]
  120643683: replication protein A 70 kDa DNA-binding subunit A-like isoform X1 [K07466]
  120657355: replication protein A 70 kDa DNA-binding subunit A-like [K07466]
  120664011: replication protein A 70 kDa DNA-binding subunit C-like [K07466]
  120689454: replication protein A 70 kDa DNA-binding subunit B-like [K07466]
  120673967: protein BREAST CANCER SUSCEPTIBILITY 2 homolog A-like isoform X1 [K08775]
  120705900: protein BREAST CANCER SUSCEPTIBILITY 2 homolog B-like isoform X1 [K08775]
  120709227: crossover junction endonuclease MUS81-like isoform X1 [K08991; EC 3.1.22.-]
  120650769: replication protein A 32 kDa subunit A-like [K10739]
  120663612: replication protein A 32 kDa subunit A-like [K10739]
  120709843: replication protein A 32 kDa subunit B-like isoform X1 [K10739]
  120647656: DNA excision repair protein ERCC-4 [K10848; EC 3.1.-.-]
  120643816: ATP-dependent DNA helicase Q-like 4A [K10901; EC 5.6.2.4]
  120643984: ATP-dependent DNA helicase Q-like 3 isoform X1 [K10901; EC 5.6.2.4]
  120654608: ATP-dependent DNA helicase Q-like 4A isoform X1 [K10901; EC 5.6.2.4]
  120656328: telomere length regulation protein TEL2 homolog [K11137]
  120640801: protein MHF1 homolog isoform X1 [K11511]
  120683968: protein MHF1 homolog [K11511]
  120707329: uncharacterized protein LOC120707329 [K13960; EC 2.3.2.23]
  120658267: Fanconi anemia group J protein homolog isoform X1 [K15362; EC 5.6.2.3]
  120686248: Fanconi anemia group J protein homolog isoform X1 [K15362; EC 5.6.2.3]
  120670328: fanconi-associated nuclease 1 homolog isoform X1 [K15363; EC 3.1.21.-, 3.1.4.1]
  120680508: recQ-mediated genome instability protein 2-like [K15365]
